Pathway: Aminobenzoate degradation - Streptomyces aureoverticillatus
KEGG pathway saov00627
Organism: Streptomyces aureoverticillatus (Prokaryotes > Bacteria > Actinomycetota > Streptomyces)
Projected from a reference pathway through KEGG orthologs, so not all of it need apply to this organism.
Class: Metabolism > Xenobiotics biodegradation and metabolism

[Reactions]
* Anthranilate => Anthraniloyl-CoA. ATP + Anthranilate + CoA <=> AMP + Diphosphate + Anthraniloyl-CoA (R00982, EC 6.2.1.32). Catalysed by 2-aminobenzoate-CoA ligase: G3H79_08025.
* Anthraniloyl-CoA => 2-Amino-5-oxocyclohex-1-enecarbonyl-CoA. Anthraniloyl-CoA + Oxygen + 2 NADH + 2 H+ <=> 2-Amino-5-oxocyclohex-1-enecarbonyl-CoA + H2O + 2 NAD+ (R03998, EC 1.14.13.40). Catalysed by anthraniloyl-CoA monooxygenase: G3H79_08040.
* Anthraniloyl-CoA => 2-Amino-5-oxocyclohex-1-enecarbonyl-CoA. Anthraniloyl-CoA + Oxygen + 2 NADPH + 2 H+ <=> 2-Amino-5-oxocyclohex-1-enecarbonyl-CoA + H2O + 2 NADP+ (R03999, EC 1.14.13.40). Catalysed by anthraniloyl-CoA monooxygenase: G3H79_08040.
* Benzoyl phosphate => Benzoate. Benzoyl phosphate + H2O <=> Benzoate + Orthophosphate (R01421, EC 3.6.1.7). Catalysed by acylphosphatase: G3H79_09795.
* 4-Hydroxybenzaldehyde => 4-Hydroxybenzoate. 4-Hydroxybenzaldehyde + NAD+ + H2O <=> 4-Hydroxybenzoate + NADH + H+ (R01293, EC 1.2.1.28). Catalysed by benzaldehyde dehydrogenase (NAD): G3H79_34625.
* Parathion => Paraoxon. Parathion + [Reduced NADPH---hemoprotein reductase] + Oxygen <=> Paraoxon + [Oxidized NADPH---hemoprotein reductase] + Sulfur + H2O (R05259, EC 1.14.14.1). Catalysed by cytochrome P450 / NADPH-cytochrome P450 reductase: G3H79_35905.
* Benzaldehyde => Benzoate. Benzaldehyde + NAD+ + H2O <=> Benzoate + NADH + H+ (R01419, EC 1.2.1.28). Catalysed by benzaldehyde dehydrogenase (NAD): G3H79_34625.
* Phenol => 4-Hydroxybenzoate. 4-Hydroxybenzoate <=> Phenol + CO2 (R01238, EC 4.1.1.61). Catalysed by flavin prenyltransferase: G3H79_15435.
* Crotonoyl-CoA => (S)-3-Hydroxybutanoyl-CoA. (S)-3-Hydroxybutanoyl-CoA <=> Crotonoyl-CoA + H2O (R03026, EC 4.2.1.17). Catalysed by enoyl-CoA hydratase: G3H79_01550, G3H79_10530.
* Benzamide => Benzoate. Benzamide + H2O <=> Benzoate + Ammonia (R05590, EC 3.5.1.4). Catalysed by amidase: G3H79_00300, G3H79_03185, G3H79_33690, G3H79_38365.
